Organism: Morchella conica CCBAS932. Proteins placed by automatic annotation (unreviewed entries).

Member: phosphatidylethanolamine N-methyltransferase (EC 2.1.1.17). Genes: P167DRAFT_576182 (A0A3N4KMN9)
  a 1,2-diacyl-sn-glycero-3-phosphoethanolamine + S-adenosyl-L-methionine = a 1,2-diacyl-sn-glycero-3-phospho-N-methylethanolamine + S-adenosyl-L-homocysteine + H(+) [RHEA:11164]
Member: phosphatidyl-N-methylethanolamine N-methyltransferase (EC 2.1.1.71). Genes: P167DRAFT_537356 (A0A3N4KJU4)
  a 1,2-diacyl-sn-glycero-3-phospho-N-methylethanolamine + S-adenosyl-L-methionine = a 1,2-diacyl-sn-glycero-3-phospho-N,N-dimethylethanolamine + S-adenosyl-L-homocysteine + H(+) [RHEA:32735]
  a 1,2-diacyl-sn-glycero-3-phospho-N,N-dimethylethanolamine + S-adenosyl-L-methionine = a 1,2-diacyl-sn-glycero-3-phosphocholine + S-adenosyl-L-homocysteine + H(+) [RHEA:32739]

Pathway: phosphatidylcholine biosynthesis (phospholipid metabolism) in Morchella conica CCBAS932.
